# Chromatin organisation > DNA methylation > ROS1-mediated DNA demethylation > ROS1-recruitment complex > transposon-derived factor HDP1

Organism: Oryza sativa ssp. japonica
Source: MapMan bin assignment (PLAZA 5.0)

Genes assigned to this bin (1):
- Os04g0625350

Identifier: 12.5.3.2.4
Parent bin: Chromatin organisation > DNA methylation > ROS1-mediated DNA demethylation > ROS1-recruitment complex
